# Chromatin organisation > DNA methylation > RNA-directed DNA methylation (RdDM) pathway > RNA polymerase-V auxiliary factor (KTF1/SPT5L)

Organism: Gossypium hirsutum
Source: MapMan bin assignment (PLAZA 5.0)

Genes assigned to this bin (2):
- Gohir.A10G201000
- Gohir.D10G208651

Identifier: 12.5.1.5
Parent bin: Chromatin organisation > DNA methylation > RNA-directed DNA methylation (RdDM) pathway
